Organism: Corynebacterium endometrii. Proteins placed by automatic annotation (unreviewed entries).

Sub-pathway: NH(3) and pyruvate from L-alanine
Step 1 of 1: alanine dehydrogenase (EC 1.4.1.1). Genes: ald (CENDO_08930, A0A4P7QJE3)
  L-alanine + NAD(+) + H2O = pyruvate + NH4(+) + NADH + H(+) [RHEA:18405]

Pathway: L-alanine degradation via dehydrogenase pathway (amino-acid degradation) in Corynebacterium endometrii.
